Amino sugar and nucleotide sugar metabolism in Paraburkholderia fungorum
Subsystem of Paraburkholderia_fungorum_MAG_01__testmultiplegenomes_RAST_fbamodel_SEED_model (TheMEMOLab/SalmonMicrobialGenomeAtlas_SMGA), a genome-scale metabolic model of Paraburkholderia fungorum. It holds 8 reactions and 7 genes.
The model file names no subsystems; reactions are grouped by the subsystem or pathway that their identifiers have in BiGG, VMH, KEGG or MetaCyc, so a group may be only a fragment of its pathway.

1. N-Acetyl-D-glucosamine-6-phosphate amidohydrolase (rxn01484_c0), EC 3.5.1.25
   H2O + N-Acetyl-D-glucosamine 6-phosphate <-> Acetate + D-Glucosamine phosphate  (cytosol_0)
   Genes: Paraburkholderia_fungorum_MAG_01__testmultiplegenomes.RAST.CDS.2350

2. D glucosamine 6 phosphate aminohydrolase ketol isomerizing (rxn00552_c0), EC 3.5.99.6
   H2O + D-Glucosamine phosphate -> NH3 + D-fructose-6-phosphate  (cytosol_0)
   Genes: Paraburkholderia_fungorum_MAG_01__testmultiplegenomes.RAST.CDS.2349

3. D-Glucosamine 1-phosphate 1,6-phosphomutase (rxn01485_c0), EC 5.4.2.10
   D-Glucosamine1-phosphate <-> D-Glucosamine phosphate  (cytosol_0)
   Genes: Paraburkholderia_fungorum_MAG_01__testmultiplegenomes.RAST.CDS.435

4. UDP-N-acetylmuramate:NADP+ oxidoreductase (rxn02285_c0), EC 1.1.1.158, 1.3.1.98
   NADP + UDP-MurNAc <-> NADPH + H+ + UDP-N-acetylglucosamine enolpyruvate  (cytosol_0)
   Genes: Paraburkholderia_fungorum_MAG_01__testmultiplegenomes.RAST.CDS.597

5. chitobiose N acetylglucosaminohydrolase (rxn00016_c0), EC 3.2.1.52
   H2O + Chitobiose -> 2 N-Acetyl-D-glucosamine  (cytosol_0)
   Genes: Paraburkholderia_fungorum_MAG_01__testmultiplegenomes.RAST.CDS.471

6. Acetyl-CoA:D-glucosamine-1-phosphate N-acetyltransferase (rxn03638_c0), EC 2.3.1.157
   Acetyl-CoA + D-Glucosamine1-phosphate -> CoA + H+ + N-Acetyl-D-glucosamine1-phosphate  (cytosol_0)
   Genes: Paraburkholderia_fungorum_MAG_01__testmultiplegenomes.RAST.CDS.1488 and Paraburkholderia_fungorum_MAG_01__testmultiplegenomes.RAST.CDS.1488

7. UTP:N-acetyl-alpha-D-glucosamine-1-phosphate uridylyltransferase (rxn00293_c0), EC 2.7.7.23
   UTP + N-Acetyl-D-glucosamine1-phosphate -> PPi + UDP-N-acetylglucosamine  (cytosol_0)
   Genes: Paraburkholderia_fungorum_MAG_01__testmultiplegenomes.RAST.CDS.1488 and Paraburkholderia_fungorum_MAG_01__testmultiplegenomes.RAST.CDS.1488

8. Phosphoenolpyruvate UDP N acetyl D glucosamine 1 carboxyvinyl transferase (rxn00461_c0), EC 2.5.1.7
   UDP-N-acetylglucosamine + Phosphoenolpyruvate -> Phosphate + UDP-N-acetylglucosamine enolpyruvate  (cytosol_0)
   Genes: Paraburkholderia_fungorum_MAG_01__testmultiplegenomes.RAST.CDS.1698

Genes: Paraburkholderia_fungorum_MAG_01__testmultiplegenomes.RAST.CDS.2350, Paraburkholderia_fungorum_MAG_01__testmultiplegenomes.RAST.CDS.2349, Paraburkholderia_fungorum_MAG_01__testmultiplegenomes.RAST.CDS.597, Paraburkholderia_fungorum_MAG_01__testmultiplegenomes.RAST.CDS.1698, Paraburkholderia_fungorum_MAG_01__testmultiplegenomes.RAST.CDS.471, Paraburkholderia_fungorum_MAG_01__testmultiplegenomes.RAST.CDS.1488, Paraburkholderia_fungorum_MAG_01__testmultiplegenomes.RAST.CDS.435